13616 (GEMsforTrophicLevels): Fatty acid biosynthesis (even-chain)
Organism: Monodelphis domestica
30 reactions and 6 genes.

1. HMR_2152, EC 2.3.1.85, 2.3.1.179
   acetyl-[ACP] + H+ + malonyl-[ACP] -> [ACP] + acetoacetyl-[ACP] + CO2  (cytosol)
   Genes: FASN or OXSM
   Evidence: PMID 11750882, 4452359, 6137188, 7567999, 7834997, 8962082

2. HMR_2153, EC 2.3.1.85, 2.3.1.86, 1.1.1.100
   acetoacetyl-[ACP] + H+ + NADPH -> (R)-3-hydroxybutanoyl-[ACP] + NADP+  (cytosol)
   Genes: FASN
   Evidence: PMID 11750882, 4452359, 6137188, 7567999, 7834997, 8962082

3. HMR_2154, EC 2.3.1.85, 4.2.1.59
   (R)-3-hydroxybutanoyl-[ACP] -> but-2-enoyl-[ACP] + H2O  (cytosol)
   Genes: FASN
   Evidence: PMID 6137188, 8962082

4. HMR_2155, EC 2.1.3.85, 1.3.1.39
   but-2-enoyl-[ACP] + H+ + NADPH -> butyryl-[ACP] + NADP+  (cytosol)
   Genes: FASN or MECR or ENSMODG00000015562

5. HMR_2156, EC 2.3.1.85, 2.3.1.41, 2.3.1.179
   butyryl-[ACP] + H+ + malonyl-[ACP] -> [ACP] + 3-oxohexanoyl-[ACP] + CO2  (cytosol)
   Genes: FASN or OXSM
   Evidence: PMID 11750882, 4452359, 6137188, 7567999, 7834997, 8962082

6. HMR_2157, EC 2.3.1.85, 2.3.1.86, 1.1.1.100
   3-oxohexanoyl-[ACP] + H+ + NADPH -> D-3-hydroxyhexanoyl-[ACP] + NADP+  (cytosol)
   Genes: FASN
   Evidence: PMID 11750882, 4452359, 6137188, 7567999, 7834997, 8962082

7. HMR_2158, EC 2.3.1.85, 4.2.1.59
   D-3-hydroxyhexanoyl-[ACP] -> (2E)-hexenoyl-[ACP] + H2O  (cytosol)
   Genes: FASN
   Evidence: PMID 7567999

8. HMR_2159, EC 2.3.1.85, 1.3.1.39
   (2E)-hexenoyl-[ACP] + H+ + NADPH -> hexanoyl-[ACP] + NADP+  (cytosol)
   Genes: FASN
   Evidence: PMID 7567999

9. HMR_2160, EC 2.3.1.85, 2.3.1.41, 2.3.1.179
   H+ + hexanoyl-[ACP] + malonyl-[ACP] -> [ACP] + 3-oxooctanoyl-[ACP] + CO2  (cytosol)
   Genes: FASN or OXSM
   Evidence: PMID 11750882, 4452359, 6137188, 7567999, 7834997, 8962082

10. HMR_2161, EC 2.3.1.85, 2.3.1.86, 1.1.1.100
   3-oxooctanoyl-[ACP] + H+ + NADPH -> (R)-3-hydroxyoctanoyl-[ACP] + NADP+  (cytosol)
   Genes: FASN
   Evidence: PMID 11750882, 4452359, 6137188, 7567999, 7834997, 8962082

11. HMR_2162, EC 2.3.1.85, 4.2.1.59
   (R)-3-hydroxyoctanoyl-[ACP] -> (2E)-octenoyl-[ACP] + H2O  (cytosol)
   Genes: FASN
   Evidence: PMID 7567999

12. HMR_2163, EC 2.3.1.85, 1.3.1.39
   (2E)-octenoyl-[ACP] + H+ + NADPH -> NADP+ + octanoyl-[ACP]  (cytosol)
   Genes: FASN
   Evidence: PMID 7567999

13. HMR_2164, EC 2.3.1.85, 2.3.1.41, 2.3.1.179
   H+ + malonyl-[ACP] + octanoyl-[ACP] -> [ACP] + 3-oxodecanoyl-[ACP] + CO2  (cytosol)
   Genes: FASN or OXSM
   Evidence: PMID 11750882, 4452359, 6137188, 7567999, 7834997, 8962082

14. HMR_2165, EC 2.3.1.85, 2.3.1.86, 1.1.1.100
   3-oxodecanoyl-[ACP] + H+ + NADPH -> (R)-3-hydroxydecanoyl-[ACP] + NADP+  (cytosol)
   Genes: FASN
   Evidence: PMID 11750882, 4452359, 6137188, 7567999, 7834997, 8962082

15. HMR_2166, EC 2.3.1.85, 4.2.1.59
   (R)-3-hydroxydecanoyl-[ACP] -> (2E)-decenoyl-[ACP] + H2O  (cytosol)
   Genes: FASN
   Evidence: PMID 7567999

16. HMR_2167, EC 2.3.1.85, 1.3.1.39
   (2E)-decenoyl-[ACP] + H+ + NADPH -> decanoyl-[ACP] + NADP+  (cytosol)
   Genes: FASN
   Evidence: PMID 7567999

17. HMR_2168, EC 2.3.1.85, 2.3.1.41, 2.3.1.179
   decanoyl-[ACP] + H+ + malonyl-[ACP] -> [ACP] + 3-oxododecanoyl-[ACP] + CO2  (cytosol)
   Genes: FASN or OXSM
   Evidence: PMID 11750882, 4452359, 6137188, 7567999, 7834997, 8962082

18. HMR_2169, EC 2.3.1.85, 2.3.1.86, 1.1.1.100
   3-oxododecanoyl-[ACP] + H+ + NADPH -> D-3-hydroxydodecanoyl-[ACP] + NADP+  (cytosol)
   Genes: FASN
   Evidence: PMID 11750882, 4452359, 6137188, 7567999, 7834997, 8962082

19. HMR_2170, EC 2.3.1.85, 4.2.1.59
   D-3-hydroxydodecanoyl-[ACP] -> (2E)-dodecenoyl-[ACP] + H2O  (cytosol)
   Genes: FASN
   Evidence: PMID 7567999

20. HMR_2171, EC 2.3.1.85, 1.3.1.39
   (2E)-dodecenoyl-[ACP] + H+ + NADPH -> dodecanoyl-[ACP] + NADP+  (cytosol)
   Genes: FASN
   Evidence: PMID 7567999

21. HMR_2173, EC 2.3.1.85, 2.3.1.41, 2.3.1.179
   dodecanoyl-[ACP] + H+ + malonyl-[ACP] -> [ACP] + 3-oxotetradecanoyl-[ACP] + CO2  (cytosol)
   Genes: FASN or OXSM
   Evidence: PMID 11750882, 4452359, 6137188, 7567999, 7834997, 8962082

22. HMR_2174, EC 2.3.1.85, 2.3.1.86, 1.1.1.100
   3-oxotetradecanoyl-[ACP] + H+ + NADPH -> HMA + NADP+  (cytosol)
   Genes: FASN
   Evidence: PMID 11750882, 4452359, 6137188, 7567999, 7834997, 8962082

23. HMR_2175, EC 2.3.1.85, 4.2.1.59
   HMA -> (2E)-tetradecenoyl-[ACP] + H2O  (cytosol)
   Genes: FASN
   Evidence: PMID 7567999

24. HMR_2176, EC 2.3.1.85, 1.3.1.39
   (2E)-tetradecenoyl-[ACP] + H+ + NADPH -> NADP+ + tetradecanoyl-[ACP]  (cytosol)
   Genes: FASN
   Evidence: PMID 7567999

25. HMR_2178, EC 2.3.1.85, 2.3.1.41, 2.3.1.179
   H+ + malonyl-[ACP] + tetradecanoyl-[ACP] -> [ACP] + 3-oxohexadecanoyl-[ACP] + CO2  (cytosol)
   Genes: FASN or OXSM
   Evidence: PMID 11750882, 4452359, 6137188, 7567999, 7834997, 8962082

26. HMR_2179, EC 2.3.1.85, 2.3.1.86, 1.1.1.100
   3-oxohexadecanoyl-[ACP] + H+ + NADPH -> (R)-3-hydroxypalmitoyl-[ACP] + NADP+  (cytosol)
   Genes: FASN
   Evidence: PMID 11750882, 4452359, 6137188, 7567999, 7834997, 8962082

27. HMR_2180, EC 2.3.1.85, 4.2.1.59
   (R)-3-hydroxypalmitoyl-[ACP] -> (2E)-hexadecenoyl-[ACP] + H2O  (cytosol)
   Genes: FASN
   Evidence: PMID 7567999

28. HMR_2181, EC 2.3.1.85, 1.3.1.39
   (2E)-hexadecenoyl-[ACP] + H+ + NADPH -> hexadecanoyl-[ACP] + NADP+  (cytosol)
   Genes: FASN
   Evidence: PMID 7567999

29. HMR_4156, EC 6.4.1.2
   acetyl-CoA + ATP + HCO3- -> ADP + H+ + malonyl-CoA + Pi  (cytosol)
   Genes: ACACA or ACACB
   Evidence: PMID 7732023, 16854592, 18455495, 10677481, 16721829, 17126822, 235695, 24055, 6116153, 6116159, 6116163, 6138355, 9099716

30. HMR_4295, EC 6.4.1.2
   acetyl-CoA + ATP + HCO3- -> ADP + H+ + malonyl-CoA + Pi  (mitochondria)
   Genes: ACACB
   Evidence: PMID 10677481, 16721829, 17126822, 235695, 24055, 6116153, 6116159, 6116163, 6138355, 7732023, 9099716